Pathway: Nucleotide excision repair - Anaeromyxobacter dehalogenans 2CP-1
KEGG pathway acp03420
Organism: Anaeromyxobacter dehalogenans 2CP-1 (Prokaryotes > Bacteria > Myxococcota > Anaeromyxobacter)
Derived from the reference map by orthology, which does not show that the pathway is active here.
Class: Genetic Information Processing > Replication and repair

## Genes
A2cp1_4487: transcription-repair coupling factor [K03723; EC 5.6.2.4]
A2cp1_1256: excinuclease ABC, A subunit [K03701]
A2cp1_2679: excinuclease ABC, B subunit [K03702]
A2cp1_2678: excinuclease ABC, C subunit [K03703]
A2cp1_0115: UvrD/REP helicase [K03657; EC 5.6.2.4]
A2cp1_2122: UvrD/REP helicase [K03657; EC 5.6.2.4]
A2cp1_3520: UvrD/REP helicase [K03657; EC 5.6.2.4]
A2cp1_2646: DNA polymerase I [K02335; EC 2.7.7.7]
A2cp1_0729: DNA ligase, NAD-dependent [K01972; EC 6.5.1.2]
